chlorophyll a degradation I

Organism: Volvox carteri
Source: VcarteriCyc enzyme list, placed on PMN pathways by enzyme name (computationally predicted pathway/genome database)

Reaction steps:
1. chlorophyll a + H2O => H+ + chlorophyllide a + phytol (EC 3.1.1.14; RXN-7738)
   enzyme: Chlorophyllase, encoded by Vocar.0001s0335, Vocar.0044s0003, Vocar.0044s0004, Vocar.0044s0005, Vocar.0033s0183
2. chlorophyllide a + 2 H+ => pheophorbide a + Mg2+ (EC 4.99.1.10; RXN-7739)
   no enzyme is linked to this step in the database
3. pheophorbide a + dioxygen + 2 reduced ferredoxin [iron-sulfur] cluster + 2 H+ => epoxypheophorbide a + H2O + 2 oxidized ferredoxin [iron-sulfur] cluster (RXN-17252)
   enzyme: pheophorbide a oxygenase, encoded by Vocar.0015s0173, Vocar.0015s0174, Vocar.0015s0171, Vocar.0015s0172, Vocar.0001s1450, Vocar.0013s0185, Vocar.0013s0093, Vocar.0008s0429, Vocar.0022s0065, Vocar.0020s0071
4. epoxypheophorbide a + H2O => red chlorophyll catabolite (RXN-17253; spontaneous)
5. red chlorophyll catabolite + 2 reduced ferredoxin [iron-sulfur] cluster + 2 H+ => primary fluorescent chlorophyll catabolite + 2 oxidized ferredoxin [iron-sulfur] cluster (EC 1.3.7.12; RXN-7741)
   no enzyme is linked to this step in the database
6. pheophorbide a + H2O + H+ => pyropheophorbide a + methanol + CO2 (EC 3.1.1.82; 3.1.1.82-RXN)
   no enzyme is linked to this step in the database
   follows step 2

Genes (15): Vocar.0001s0335, Vocar.0044s0003, Vocar.0044s0004, Vocar.0044s0005, Vocar.0033s0183, Vocar.0015s0173, Vocar.0015s0174, Vocar.0015s0171, Vocar.0015s0172, Vocar.0001s1450, Vocar.0013s0185, Vocar.0013s0093, Vocar.0008s0429, Vocar.0022s0065, Vocar.0020s0071

Identifier: PWY-5098
Pathway class: Chlorophyll a Degradation
Evidence in the reference record: computational

Summary (from the reference record of this pathway):
General Information: Chlorophyll degradation, corresponding to the loss of green color, is an integral part of leaf senescence and fruit ripening [PMID 16113212, 15012204, 10767575, 12675736]. Chlorophyll degradation occurs in plastids and is divided into early steps which are common to all plants and lead to the production of a colourless, blue-fluorescing intermediate (primary fluorescent chlorophyll catabolite or pFCC) via the formation of a red chlorophyll catabolite (RCC). The final steps of chlorophyll catabolism are species-specific and involve a diversity of modifications of pFCC before the catabolites are finally stored in the vacuole in the form of NCCs [PMID 15012204, 16448336]. NCCs share a common tetrapyrrolic skeleton with an oxygenolytically opened porphyrin macrocycle, with peripheral, species-specific modification at several side chains within different NCCs. The final conversion of modified FCCs to NCCs is a non-enzymatic reaction catalyzed by the acidic vacuolar pH. Enzymatic steps: One of the first step of chlorophyll degradation is dephytylation, or removal of the phytol moiety of the compound. A substantial portion of this phytol remains esterified with fatty acids and with acetic acid, whilst the rest is photooxidatively converted into various isoprenoid compounds. This step is catalyzed by chlorophyllases which have been described in several plants species (for review see [PMID 16448336]) and acts primarily on chlorophyll a. The second enzyme of the pathway, Mg dechelatase, remains elusive. This enzyme catalyzes the release of Mg2+ from chlorophyllide a in exchange from two protons to form pheophorbide a. Since the purification of the protein has been unsuccessful and has led to the detection of a low-molecular-weight compound rather than a protein, the removal of Mg2+ from chlorophyllide a has been postulated to be performed by a 'Mg-dechelating substance', or MCS. It is uncertain whether MCS represents an active cofactor of Mg-dechelatase. The structure of either Mg-dechelatase or MCS remains to be determined [PMID 16448336]. The next two steps are decisive in the loss of green colour. The ring-opening of, and production of the first identifiable colourless product pFCC from pheophorbide a requires two proteins from gerontoplasts membranes and stroma. Opening of the ring through oxygenolysis of pheophorbide a is catalyzed by the membrane-localized, nonheme iron-containing monooxygenase, pheophorbide a oxygenase (PaO) which yields red bilin RCC. This compound is channeled to RCCR which further reduces it to form pFCC. Both enzymes use reduced ferredoxin as immediate electron donor[PMID 15012204].
